EMBL GEMs Sphingomonas jaspsi DSM 18422: Threonine and Lysine Metabolism
Organism: Sphingomonas jaspsi DSM 18422
13 reactions and 17 genes.
The model file names no subsystems; reactions are grouped by the subsystem or pathway that their identifiers have in BiGG, VMH, KEGG or MetaCyc, so a group may be only a fragment of its pathway.

reaction | equation | compartment | EC | gene rule | PMID
ASPK: Aspartate kinase | L-Aspartate + ATP ⇌ 4-Phospho-L-aspartate + ADP | cytosol | 2.7.2.4 | WP_037503730.1 | -
ASAD: Aspartate-semialdehyde dehydrogenase | L-Aspartate 4-semialdehyde + NADP+ + Phosphate ⇌ 4-Phospho-L-aspartate + H+ + NADPH | cytosol | 1.2.1.11 | WP_037504052.1 | -
ATHRDHr: L-allo-threonine dehydrogenase | L-Allo-threonine + NADP+ ⇌ L-2-Amino-3-oxobutanoate + H+ + NADPH | cytosol | 1.1.1.381 | WP_037498447.1 or WP_037501587.1 | -
HSDy: Homoserine dehydrogenase (NADPH) | L-Homoserine + NADP+ ⇌ L-Aspartate 4-semialdehyde + H+ + NADPH | cytosol | 1.1.1.3 | WP_051504006.1 | -
DHDPS: Dihydrodipicolinate synthase | L-Aspartate 4-semialdehyde + Pyruvate → 2,3-Dihydrodipicolinate + H+ + 2 H2O | cytosol | - | WP_037501723.1 | -
DHDPRy: Dihydrodipicolinate reductase (NADPH) | 2,3-Dihydrodipicolinate + H+ + NADPH → NADP+ + 2,3,4,5-Tetrahydrodipicolinate | cytosol | 1.3.1.26 | WP_084607738.1 | -
THDPS: Tetrahydrodipicolinate succinylase | H2O + Succinyl-CoA + 2,3,4,5-Tetrahydrodipicolinate → CoA + N-Succinyl-2-L-amino-6-oxoheptanedioate | cytosol | 2.3.1.117 | WP_037498930.1 | -
SDPTA: Succinyldiaminopimelate transaminase | 2-Oxoglutarate + N-Succinyl-LL-2,6-diaminoheptanedioate ⇌ L-Glutamate + N-Succinyl-2-L-amino-6-oxoheptanedioate | cytosol | 2.6.1.17 | WP_037500035.1 or WP_051504553.1 | -
HSK: Homoserine kinase | ATP + L-Homoserine → ADP + H+ + O-Phospho-L-homoserine | cytosol | 2.7.1.39 | WP_037499284.1 | -
THRS: Threonine synthase | H2O + O-Phospho-L-homoserine → Phosphate + L-Threonine | cytosol | 4.2.3.1 | WP_037500374.1 or WP_051504005.1 | -
SDPDS: Succinyl-diaminopimelate desuccinylase | H2O + N-Succinyl-LL-2,6-diaminoheptanedioate → LL-2,6-Diaminoheptanedioate + Succinate | cytosol | 3.5.1.18 | WP_037499723.1 or WP_037501995.1 | -
DAPE: Diaminopimelate epimerase | LL-2,6-Diaminoheptanedioate ⇌ Meso-2,6-Diaminoheptanedioate | cytosol | 5.1.1.7 | WP_037501644.1 | -
DAPDC: Diaminopimelate decarboxylase | Meso-2,6-Diaminoheptanedioate + H+ → CO2 + L-Lysine | cytosol | 4.1.1.20 | WP_037500147.1 | -

Genes: WP_037504052.1, WP_037503730.1, WP_037498447.1, WP_037501587.1, WP_037500147.1, WP_037501644.1, WP_084607738.1, WP_037501723.1, WP_051504006.1, WP_037499284.1, WP_037499723.1, WP_037501995.1, WP_037500035.1, WP_051504553.1, WP_037498930.1, WP_037500374.1, WP_051504005.1